Gut microbiome atlas model msp_0995: Reactions with no subsystem (part 1 of 2)
Organism: unclassified Oribacterium (metagenomic species pangenome msp_0995)
377 reactions.

1. 4-(4-Deoxy-beta-D-gluc-4-enuronosyl)-D-galacturonate lyase, EC 4.2.2.6
   4-(4-Deoxy-beta-D-gluc-4-enuronosyl)-D-galacturonate => 2 5-Dehydro-4-deoxy-D-glucuronate  (cytosol)

2. Triphosphate phosphohydrolase, EC 3.6.1.25, 3.6.1.1
   Phosphate + PPi => H2O + Triphosphate  (cytosol)

3. ATP:polyphosphate phosphotransferase, EC 2.7.4.1
   ADP + H+ + Triphosphate => ATP + PPi  (cytosol)

4. adenylate kinase (Inorganic triphosphate), EC 2.7.4.3
   AMP + H+ + Triphosphate <=> ADP + PPi  (cytosol)

5. S-Adenosyl-L-homocysteine aminohydrolase, EC 3.5.4.28
   NH3 + S-Inosyl-L-homocysteine => H2O + S-Adenosyl-homocysteine + H+  (cytosol)

6. uroporphyrinogen methyltransferase, EC 2.1.1.107
   2 S-Adenosyl-L-methionine + UroporphyrinogenIII <=> 2 S-Adenosyl-homocysteine + 4 H+ + Sirohydrochlorin  (cytosol)

7. sirohydrochlorin ferrochelatase
   Fe2+ + Sirohydrochlorin <=> 2 H+ + Siroheme  (cytosol)

8. Biomass_Bacteria
   54.613 H2O + 59.98 ATP + 0.001787 NAD + 4.5e-05 NADH + 0.000335 NADPH + 0.000112 NADP + 0.000168 CoA + 0.01128 NH3 + 0.000223 FAD + 0.000223 Pyridoxal phosphate + 0.000223 S-Adenosyl-L-methionine + 0.000279 Acetyl-CoA + 0.2557 L-Glutamate + 0.000223 Heme + 0.003008 Mn2+ + 0.5953 Glycine + 0.003008 Zn2+ + 0.4991 L-Alanine + 0.2091 GTP + 0.3334 L-Lysine + 0.2342 L-Aspartate + 0.000223 GSH + 0.00376 Sulfate + 0.2874 L-Arginine + 0.1298 CTP + 0.2557 L-Glutamine + 0.2097 L-Serine + 0.000223 TPP + 0.003008 Cu2+ + 0.1493 L-Methionine + 0.1401 UTP + 0.004512 Ca2+ + 0.05523 L-Tryptophan + 0.18 L-Phenylalanine + 0.134 L-Tyrosine + 3.1e-05 Malonyl-CoA + 9.8e-05 Succinyl-CoA + 0.08899 L-Cysteine + 0.000223 Tetrahydrofolate + 0.004512 Cl- + 0.4378 L-Leucine + 0.02481 dATP + 0.03327 Putrescine + 0.0921 L-Histidine + 0.000223 5-10-Methylenetetrahydrofolate + 0.2148 L-Proline + 0.2342 L-Asparagine + 0.003008 Co2+ + 0.4119 L-Valine + 0.2465 L-Threonine + 0.000223 10-Formyltetrahydrofolate + 0.000223 Chorismate + 0.000223 Riboflavin + 0.02561 dGTP + 0.007519 Mg + 0.006744 Spermidine + 0.2823 L-Isoleucine + 0.000223 5-Methyltetrahydrofolate + 0.02561 dCTP + 0.02481 TTP + 0.000223 Siroheme + 5.5e-05 Bactoprenyl diphosphate + 0.006767 Fe2+ + 0.006767 fe3 + 0.001345 two linked disacharide tripeptide murein units (uncrosslinked, middle of chain) + 0.000605 two disacharide linked murein units, tripeptide crosslinked tetrapeptide (A2pm->D-ala) (middle of chain) + 0.005381 two linked disacharide tetrapeptide murein units (uncrosslinked, middle of chain) + 0.005448 two disacharide linked murein units, tetrapeptide corsslinked tetrapeptide (A2pm->D-ala) (middle of chain) + 0.000673 three disacharide linked murein units (tetrapeptide crosslinked tetrapeptide (A2pm->D-ala) & tetrapeptide corsslinked tetrapeptide (A2pm->D-ala)) (middle of chain) => 59.81 ADP + 58.8062 Phosphate + 0.7498 PPi + 59.81 H+ + Biomass  (cytosol)

9. ATP:D-fructose 6-phosphotransferase, EC 2.7.1.1, 2.7.1.4
   ATP + D-Fructose => ADP + D-fructose-6-phosphate  (cytosol)

10. Pyrophosphate:D-fructose-6-phosphate 1-phosphotransferase, EC 2.7.1.90
   PPi + D-fructose-6-phosphate => Phosphate + H+ + D-fructose-1,6-bisphosphate  (cytosol)

11. CTP:D-fructose-6-phosphate 1-phosphotransferase, EC 2.7.1.11
   CTP + D-fructose-6-phosphate => CDP + D-fructose-1,6-bisphosphate  (cytosol)

12. CTP:pyruvate O2-phosphotransferase, EC 2.7.1.40
   Phosphoenolpyruvate + CDP => Pyruvate + CTP  (cytosol)

13. Cystathionine L-homocysteine-lyase (deaminating), EC 4.4.1.8
   H2O + Cystathionine <=> NH3 + Pyruvate + Homocysteine  (cytosol)

14. L-2,4-Diaminobutanoate:pyruvate aminotransferase, EC 2.6.1.46
   Pyruvate + L-2,4-Diaminobutyrate <=> L-Alanine + L-Aspartate4-semialdehyde  (cytosol)

15. N-Acetylmuramoyl-Ala amidohydrolase, EC 3.5.1.28
   H2O + N-Acetylmuramoyl-Ala <=> L-Alanine + N-Acetyl-D-muramoate  (cytosol)

16. N-Acetylmuramoyl-Ala amidohydrolase, EC 3.5.1.28
   H2O + N-Acetylmuramoyl-Ala <=> L-Alanine + N-Acetylmuramate  (cytosol)

17. 2-Acetolactate pyruvate-lyase (carboxylating), EC 2.2.1.6
   TPP + ALCTT <=> Pyruvate + 2-Hydroxyethyl-ThPP  (cytosol)

18. rxn05938, EC 1.2.7.1
   CoA + Pyruvate + Oxidizedferredoxin => CO2 + Acetyl-CoA + H+ + Reducedferredoxin  (cytosol)

19. Acetyl-CoA:citrate CoA-transferase, EC 2.8.3.10
   Acetyl-CoA + Citrate <=> Acetate + (3S)-Citryl-CoA  (cytosol)

20. Acetate:citrate-(pro-3S)-lyase(thiol-form) ligase (AMP-forming), EC 6.2.1.22
   ATP + Acetate + H+ + Citrate (pro-3S)-lyase (thiol form) <=> PPi + AMP + Citrate (pro-3S)-lyase (acetyl form)  (cytosol)

21. Acetyl-CoA:maltose O-acetyltransferase, EC 2.3.1.79
   Acetyl-CoA + Maltose => CoA + Acetyl-maltose  (cytosol)

22. dTDP-4-acetamido-4,6-dideoxy-D-glucose:2-oxoglutarate, EC 2.6.1.33
   CoA + 2-Oxoglutarate + H+ + dTDP-4-acetamido-4,6-dideoxy-D-glucose <=> Acetyl-CoA + L-Glutamate + dTDP-4-oxo-6-deoxy-D-glucose  (cytosol)

23. Acetyl-CoA:chloramphenicol O3-acetyltransferase, EC 2.3.1.28
   Acetyl-CoA + Chloramphenicol => CoA + Chloramphenicol 3-acetate  (cytosol)

24. Acyl-CoA:beta-D-galactoside 6-acetyltransferase, EC 2.3.1.18
   Acetyl-CoA + beta-D-Galactoside => CoA + 6-Acetyl-beta-D-galactoside  (cytosol)

25. Acetyl-CoA:carbon-dioxide ligase (ADP-forming), EC 6.4.1.2
   Acetyl-CoA + Carboxybiotin-carboxyl-carrier protein => Malonyl-CoA + Holo-[carboxylase]  (cytosol)

26. biotin-carboxyl-carrier-protein:carbon-dioxide ligase (ADP-forming), EC 6.3.4.14
   ATP + H2CO3 + Holo-[carboxylase] <=> ADP + Phosphate + H+ + Carboxybiotin-carboxyl-carrier protein  (cytosol)

27. D-glucose O-acetyltransferase, EC 2.3.1.79
   Acetyl-CoA + D-Glucose => CoA + 6-Acetyl-D-glucose  (cytosol)

28. Spermidine acetyltransferase (N8), EC 2.3.1.57
   Acetyl-CoA + Spermidine => CoA + H+ + N8-Acetylspermidine  (cytosol)

29. Spermidine acetyltransferase (spermine), EC 2.3.1.57
   2 Acetyl-CoA + Spermine => 2 CoA + 2 H+ + N1,N12-Diacetylspermine  (cytosol)

30. Enoyl-CoA hydratase/aldolase
   H2O + 4-Coumaroyl-CoA <=> Acetyl-CoA + p-Hydroxybenzaldehyde  (cytosol)

31. 4-hydroxybenzoyl-CoA formation
   H2O + NAD + CoA + 4-Coumaroyl-CoA <=> NADH + Acetyl-CoA + H+ + 4-hydroxybenoyl-CoA  (cytosol)

32. acetyl-CoA:phosphinothricin N-acetyltransferase, EC 2.3.1.183
   Acetyl-CoA + Phosphinothricin <=> CoA + N-Acetylphinothricin  (cytosol)

33. 4-hydroxybenzoate formation
   H2O + 4-hydroxybenoyl-CoA <=> CoA + H+ + 4-Hydroxybenzoate  (cytosol)

34. 4-hydroxy-benzyl-alcohol dehydrogenase
   NAD + 4-Hydroxy-benzylalcohol <=> NADH + H+ + p-Hydroxybenzaldehyde  (cytosol)

35. 10-Formyltetrahydrofolate:L-glutamate ligase (ADP-forming), EC 6.3.2.12, 6.3.2.17
   ATP + L-Glutamate + 10-Formyltetrahydrofolate => ADP + Phosphate + H+ + 10-Formyl-THF-L-glutamate  (cytosol)

36. 10-Formyltetrahydrofolyl L-glutamate:L-glutamate gamma-ligase, EC 6.3.2.17
   ATP + L-Glutamate + 10-Formyl-THF-L-glutamate => ADP + Phosphate + H+ + 10-Formyl-THF-polyglutamate  (cytosol)

37. 4-Hydroxy-L-glutamate:2-oxoglutarate aminotransferase, EC 2.6.1.23, 2.6.1.1
   2-Oxoglutarate + 4-Hydroxy-L-glutamate <=> L-Glutamate + 4-Hydroxy-2-oxoglutarate  (cytosol)

38. L-Glutamate:ferredoxin oxidoreductase (transaminating), EC 1.4.7.1
   2 L-Glutamate + Oxidizedferredoxin <=> 2-Oxoglutarate + L-Glutamine + 2 H+ + Reducedferredoxin  (cytosol)

39. 2-oxoglutarate synthase (rev), EC 1.2.7.3
   CO2 + H+ + Succinyl-CoA + Reducedferredoxin <=> CoA + 2-Oxoglutarate + Oxidizedferredoxin  (cytosol)

40. rxn11732, EC 1.1.1.95
   NADH + 2-Oxoglutarate + H+ => NAD + 2-Hydroxyglutarate  (cytosol)

41. Reduced ferredoxin:H+ oxidoreductase, EC 1.12.7.2
   2 Oxidizedferredoxin + H2 => 2 H+ + 2 Reducedferredoxin  (cytosol)

42. Ferredoxin:NADP+ oxidoreductase, EC 1.18.1.2
   NADP + H+ + Reducedferredoxin <=> NADPH + Oxidizedferredoxin  (cytosol)

43. 2-oxobutanoate:ferredoxin 2-oxidoreductase (CoA-propionylating), EC 1.2.7.1, 1.2.7.2
   CoA + 2-Oxobutyrate + Oxidizedferredoxin <=> CO2 + H+ + Propionyl-CoA + Reducedferredoxin  (cytosol)

44. PDH2, EC 1.2.7.1
   CoA + Pyruvate + FMN + H+ => CO2 + Acetyl-CoA + FMNH2  (cytosol)

45. TMDSf, EC 2.1.1.45
   5-10-Methylenetetrahydrofolate + dUMP + FMNH2 <=> FMN + Tetrahydrofolate + dTMP  (cytosol)

46. Hypothetical enzyme
   H2O + Pyruvate + Glyceraldehyde3-phosphate => Phosphate + CO2 + 1-Deoxy-D-xylulose  (cytosol)

47. thiazole synthesis from xylulose
   L-Tyrosine + L-Cysteine + 1-Deoxy-D-xylulose => H2O + CO2 + NH3 + Pyruvate + 2 H+ + 4-Methyl-5--2-hydroxyethyl-thiazole + 4-Hydroxy-benzylalcohol  (cytosol)

48. rxn90004, EC 2.7.1.40
   Pyruvate + dCTP <=> Phosphoenolpyruvate + dCDP  (cytosol)

49. UTP:pyruvate O2-phosphotransferase, EC 2.7.1.40
   UDP + Phosphoenolpyruvate => Pyruvate + UTP  (cytosol)

50. rxn90005, EC 2.7.1.40
   Pyruvate + TTP <=> Phosphoenolpyruvate + dTDP  (cytosol)

51. ITP:pyruvate O2-phosphotransferase, EC 2.7.1.40
   Phosphoenolpyruvate + IDP => Pyruvate + ITP  (cytosol)

52. ITP:D-fructose-6-phosphate 1-phosphotransferase, EC 2.7.1.11
   ITP + D-fructose-6-phosphate => IDP + D-fructose-1,6-bisphosphate  (cytosol)

53. adentylate kinase (ITP), EC 2.7.4.3
   AMP + ITP <=> ADP + IDP  (cytosol)

54. ITP:Sedoheptulose 7-phosphate 1-phosphotransferase, EC 2.7.1.11
   ITP + Sedoheptulose7-phosphate => IDP + Sedoheptulose 1,7-bisphosphate  (cytosol)

55. UTP:D-fructose-6-phosphate 1-phosphotransferase, EC 2.7.1.11
   UTP + D-fructose-6-phosphate => UDP + D-fructose-1,6-bisphosphate  (cytosol)

56. UTP:Sedoheptulose 7-phosphate 1-phosphotransferase, EC 2.7.1.11
   UTP + Sedoheptulose7-phosphate => UDP + Sedoheptulose 1,7-bisphosphate  (cytosol)

57. UDP-N-acetylglucosamine diphosphorylase, EC 2.7.7.23
   UTP + N-Acetyl-D-glucosamine1-phosphate <=> PPi + UDP-N-acetyl-D-galactosamine  (cytosol)

58. UDP-N-acetyl-D-galactosamine pyrophosphohydrolase (periplasm), EC 3.6.1.45
   H2O + UDP-N-acetyl-D-galactosamine => UMP + N-Acetyl-D-galactosamine 1-phosphate  (cytosol)

59. UDPMurAc(oyl-L-Ala-D-gamma-Glu-L-Lys-D-Ala-D-Ala):undecaprenyl-, EC 2.7.8.13
   Undecaprenylphosphate + UDP-N-acetylmuramoyl-L-alanyl-D-glutamyl-L-lysyl-D-alanyl-D-alanine <=> UMP + N-acetylmuramoyl-L-alanyl-D-glutamyl-L-lysyl-D-alanyl-D-alanine-diphosphoundecaprenol  (cytosol)

60. UDP-N-acetylglucosamine-N-acetylmuramyl-(pentapeptide)pyrophosphoryl-undecaprenol N-acetylglucosamine transferase, EC 2.4.1.227
   UDP-N-acetylglucosamine + N-acetylmuramoyl-L-alanyl-D-glutamyl-L-lysyl-D-alanyl-D-alanine-diphosphoundecaprenol <=> UDP + Undecaprenyl-diphospho-N-acetylmuramoyl-(N-acetylglucosamine)-L-alanyl-D-glutamyl-L-lysyl-D-alanyl-D-alanine  (cytosol)

61. Undecaprenyl-diphospho-N-acetylmuramoyl-(N-acetylglucosamine)-, EC 6.3.1.2
   ATP + NH3 + Undecaprenyl-diphospho-N-acetylmuramoyl-(N-acetylglucosamine)-L-alanyl-D-glutamyl-L-lysyl-D-alanyl-D-alanine => ADP + Phosphate + H+ + Undecaprenyl-diphospho-N-acetylmuramoyl-(N-acetylglucosamine)-L-alanyl-D-glutaminyl-L-lysyl-D-alanyl-D-alanine  (cytosol)

62. (S)-2-Aceto-2-hydroxybutanoate pyruvate-lyase (carboxylating), EC 2.2.1.6
   2-Oxobutyrate + 2-Hydroxyethyl-ThPP => TPP + 2-Aceto-2-hydroxybutanoate  (cytosol)

63. D-xylulose-5-phosphate:thiamin diphosphate, EC 2.2.1.1, 2.2.1.3
   TPP + D-Xylulose5-phosphate <=> Glyceraldehyde3-phosphate + 2-(1,2-Dihydroxyethyl)-TPP  (cytosol)

64. D-Sedoheptulose-7-phosphate:thiamin diphosphate, EC 2.2.1.1
   TPP + Sedoheptulose7-phosphate <=> ribose-5-phosphate + 2-(1,2-Dihydroxyethyl)-TPP  (cytosol)

65. CTP:Sedoheptulose 7-phosphate 1-phosphotransferase, EC 2.7.1.11
   CTP + Sedoheptulose7-phosphate => CDP + Sedoheptulose 1,7-bisphosphate  (cytosol)

66. CTP:N-acylneuraminate cytidylyltransferase, EC 2.7.7.43
   CTP + N-Acylneuraminate => PPi + CMP-N-acylneuraminate  (cytosol)

67. CDP-diacylglycerol synthetase (n-C12:0), EC 2.7.7.41
   CTP + 1,2-didodecanoyl-sn-glycerol 3-phosphate <=> PPi + CDP-1,2-didodecanoylglycerol  (cytosol)

68. Phosphatidylglycerol synthase (n-C12:0), EC 2.7.8.5
   Glycerol-3-phosphate + CDP-1,2-didodecanoylglycerol <=> CMP + Phosphatidylglycerophosphate didodecanoyl  (cytosol)

69. CDP-diacylglycerol synthetase (n-C14:0), EC 2.7.7.41
   CTP + 1,2-ditetradecanoyl-sn-glycerol 3-phosphate <=> PPi + CDP-1,2-ditetradecanoylglycerol  (cytosol)

70. Phosphatidylglycerol synthase (n-C14:0), EC 2.7.8.5
   Glycerol-3-phosphate + CDP-1,2-ditetradecanoylglycerol <=> CMP + Phosphatidylglycerophosphate ditetradecanoyl  (cytosol)

71. CDP-diacylglycerol synthetase (n-C14:1), EC 2.7.7.41
   CTP + 1,2-ditetradec-7-enoyl-sn-glycerol 3-phosphate <=> PPi + CDP-1,2-ditetradec-7-enoylglycerol  (cytosol)

72. Phosphatidylglycerol synthase (n-C14:1), EC 2.7.8.5
   Glycerol-3-phosphate + CDP-1,2-ditetradec-7-enoylglycerol <=> CMP + Phosphatidylglycerophosphate ditetradec-7-enoyl  (cytosol)

73. CDP-diacylglycerol synthetase (n-C16:0), EC 2.7.7.41
   CTP + 1,2-dihexadecanoyl-sn-glycerol 3-phosphate <=> PPi + CDP-1,2-dihexadecanoylglycerol  (cytosol)

74. Phosphatidylglycerol synthase (n-C16:0), EC 2.7.8.5
   Glycerol-3-phosphate + CDP-1,2-dihexadecanoylglycerol => CMP + Phosphatidylglycerophosphate dihexadecanoyl  (cytosol)

75. CDP-diacylglycerol synthetase (n-C16:1), EC 2.7.7.41
   CTP + 1,2-dihexadec-9-enoyl-sn-glycerol 3-phosphate <=> PPi + CDP-1,2-dihexadec-9-enoylglycerol  (cytosol)

76. Phosphatidylglycerol synthase (n-C16:1), EC 2.7.8.5
   Glycerol-3-phosphate + CDP-1,2-dihexadec-9-enoylglycerol <=> CMP + Phosphatidylglycerophosphate dihexadec-9-enoyl  (cytosol)

77. CDP-diacylglycerol synthetase (n-C18:0), EC 2.7.7.41
   CTP + 1,2-dioctadecanoyl-sn-glycerol 3-phosphate <=> PPi + CDP-1,2-dioctadecanoylglycerol  (cytosol)

78. Phosphatidylglycerol synthase (n-C18:0), EC 2.7.8.5
   Glycerol-3-phosphate + CDP-1,2-dioctadecanoylglycerol <=> CMP + Phosphatidylglycerophosphate dioctadecanoyl  (cytosol)

79. CDP-diacylglycerol synthetase (n-C18:1), EC 2.7.7.41
   CTP + 1,2-dioctadec-11-enoyl-sn-glycerol 3-phosphate <=> PPi + CDP-1,2-dioctadec-11-enoylglycerol  (cytosol)

80. Phosphatidylglycerol synthase (n-C18:1), EC 2.7.8.5
   Glycerol-3-phosphate + CDP-1,2-dioctadec-11-enoylglycerol <=> CMP + Phosphatidylglycerophosphate dioctadec-11-enoyl  (cytosol)

81. ribonucleoside-triphosphate reductase (CTP) (flavodoxin)
   CTP + flavodoxin (reduced) <=> H2O + dCTP + flavodoxin (oxidized)  (cytosol)

82. flavodoxin reductase (NADPH), EC 1.18.1.2
   NADPH + H+ + flavodoxin (oxidized) <=> NADP + flavodoxin (reduced)  (cytosol)

83. ribonucleoside-triphosphate reductase (ATP) (flavodoxin)
   ATP + flavodoxin (reduced) <=> H2O + dATP + flavodoxin (oxidized)  (cytosol)

84. rxn90003, EC 2.7.2.3
   H+ + dATP + 3-Phosphoglycerate <=> dADP + 1,3-Bisphospho-D-glycerate  (cytosol)

85. rxn90002, EC 2.7.2.3
   H+ + 3-Phosphoglycerate + dGTP <=> 1,3-Bisphospho-D-glycerate + dGDP  (cytosol)

86. phosphopantothenate-cysteine ligase, EC 6.3.2.5
   CTP + L-Cysteine + 4-phosphopantothenate => Phosphate + H+ + CDP + (R)-4'-Phosphopantothenoyl-L-cysteine  (cytosol)

87. isoheptadecanoyl-phosphatidate cytidylyltransferase, EC 2.7.7.41
   CTP + 1,2-diisoheptadecanoyl-sn-glycerol 3-phosphate <=> PPi + CDP-1,2-diisoheptadecanoylglycerol  (cytosol)

88. isoheptadecanoyl-CDPdiacylglycerol:sn-glycerol-3-phosphate 3-phosphatidyltransferase, EC 2.7.8.5
   Glycerol-3-phosphate + CDP-1,2-diisoheptadecanoylglycerol => CMP + Diisoheptadecanoylphosphatidylglycerophosphate  (cytosol)

89. anteisoheptadecanoyl-phosphatidate cytidylyltransferase, EC 2.7.7.41
   CTP + 1,2-dianteisoheptadecanoyl-sn-glycerol 3-phosphate <=> PPi + CDP-1,2-dianteisoheptadecanoylglycerol  (cytosol)

90. anteisoheptadecanoyl-CDPdiacylglycerol:sn-glycerol-3-phosphate 3-phosphatidyltransferase, EC 2.7.8.5
   Glycerol-3-phosphate + CDP-1,2-dianteisoheptadecanoylglycerol => CMP + Dianteisoheptadecanoylphosphatidylglycerophosphate  (cytosol)

91. isotetradecanoyl-phosphatidate cytidylyltransferase, EC 2.7.7.41
   CTP + 1,2-diisotetradecanoyl-sn-glycerol 3-phosphate <=> PPi + CDP-1,2-diisotetradecanoylglycerol  (cytosol)

92. isotetradecanoyl-CDPdiacylglycerol:sn-glycerol-3-phosphate 3-phosphatidyltransferase, EC 2.7.8.5
   Glycerol-3-phosphate + CDP-1,2-diisotetradecanoylglycerol => CMP + Diisotetradecanoylphosphatidylglycerophosphate  (cytosol)

93. isopentadecanoyl-phosphatidate cytidylyltransferase, EC 2.7.7.41
   CTP + 1,2-diisopentadecanoyl-sn-glycerol 3-phosphate <=> PPi + CDP-1,2-diisopentadecanoylglycerol  (cytosol)

94. isopentadecanoyl-CDPdiacylglycerol:sn-glycerol-3-phosphate 3-phosphatidyltransferase, EC 2.7.8.5
   Glycerol-3-phosphate + CDP-1,2-diisopentadecanoylglycerol => CMP + Diisopentadecanoylphosphatidylglycerophosphate  (cytosol)

95. anteisopentadecanoyl-phosphatidate cytidylyltransferase, EC 2.7.7.41
   CTP + 1,2-dianteisopentadecanoyl-sn-glycerol 3-phosphate <=> PPi + CDP-1,2-dianteisopentadecanoylglycerol  (cytosol)

96. anteisopentadecanoyl-CDPdiacylglycerol:sn-glycerol-3-phosphate 3-phosphatidyltransferase, EC 2.7.8.5
   Glycerol-3-phosphate + CDP-1,2-dianteisopentadecanoylglycerol => CMP + Dianteisopentadecanoylphosphatidylglycerophosphate  (cytosol)

97. isohexadecanoyl-phosphatidate cytidylyltransferase, EC 2.7.7.41
   CTP + 1,2-diisohexadecanoyl-sn-glycerol 3-phosphate <=> PPi + CDP-1,2-diisohexadecanoylglycerol  (cytosol)

98. isohexadecanoyl-CDPdiacylglycerol:sn-glycerol-3-phosphate 3-phosphatidyltransferase, EC 2.7.8.5
   Glycerol-3-phosphate + CDP-1,2-diisohexadecanoylglycerol => CMP + Diisohexadecanoylphosphatidylglycerophosphate  (cytosol)

99. D-Glucose-6-phosphate ketol-isomerase, EC 5.3.1.9
   D-glucose-6-phosphate <=> D-fructose-6-phosphate  (cytosol)

100. D-Mannose-6-phosphate ketol-isomerase, EC 5.3.1.8
   D-mannose-6-phosphate <=> D-fructose-6-phosphate  (cytosol)

101. trans-1,2-dihydrobenzene-1,2-diol:NADP+ oxidoreductase, EC 1.3.1.20
   NADP + trans-1,2-Dihydrobenzene-1,2-diol => NADPH + H+ + Catechol  (cytosol)

102. Glycerophosphodiester glycerophosphohydrolase, EC 3.1.4.46
   H2O + Glycerophosphodiester => Alcohol + Glycerol-3-phosphate  (cytosol)

103. G3POA_BS, EC 2.3.1.15
   Glycerol-3-phosphate + 0.1 Palmitoyl-CoA + 0.03 strcoa + 0.03 Myristoyl-CoA + 0.07 fa11coa + 0.17 fa12coa + 0.01 fa1coa + 0.2 fa3coa + 0.34 fa4coa + 0.05 fa6coa <=> CoA + 0.01 1ag3p_BS  (cytosol)

104. glycerol-3-phosphate O-acyltransferase, EC 2.3.1.15
   Glycerol-3-phosphate + 0.1 Palmitoyl-CoA + 0.03 strcoa + 0.03 Myristoyl-CoA + 0.07 Iso-C17:0 CoA + 0.17 Anteiso-C17:0 CoA + 0.01 Iso-C14:0 CoA + 0.2 Iso-C15:0 CoA + 0.34 Anteiso-C15:0 CoA + 0.05 Iso-C16:0 CoA <=> CoA + 0.01 1ag3p_BS  (cytosol)

105. glycerol-3-phosphate acyltransferase (C12:0), EC 2.3.1.15
   Glycerol-3-phosphate + Dodecanoyl-ACP => ACP + 1-dodecanoyl-sn-glycerol 3-phosphate  (cytosol)

106. tetradecanoyl-ACP:[acyl-carrier-protein] transferase, EC 2.3.1.1
   CoA + Myristoyl-ACP <=> Myristoyl-CoA + ACP  (cytosol)

107. myristoyl-glycerol-3-phosphate O-acyltransferase, EC 2.3.1.15
   Glycerol-3-phosphate + Myristoyl-CoA => CoA + 1-tetradecanoyl-sn-glycerol 3-phosphate  (cytosol)

108. 1-tetradecanoyl-sn-glycerol 3-phosphate O-acyltransferase (n-C14:0), EC 2.3.1.51
   Myristoyl-ACP + 1-tetradecanoyl-sn-glycerol 3-phosphate => ACP + 1,2-ditetradecanoyl-sn-glycerol 3-phosphate  (cytosol)

109. 1-tetradec-7-enoyl-sn-glycerol 3-phosphate O-acyltransferase (n-C14:1), EC 2.3.1.51
   Tetradecenoyl-ACP + 1-tetradec-7-enoyl-sn-glycerol 3-phosphate <=> ACP + 1,2-ditetradec-7-enoyl-sn-glycerol 3-phosphate  (cytosol)

110. 1-octadec-7-enoyl-sn-glycerol 3-phosphate O-acyltransferase (n-C18:1), EC 2.3.1.51
   Octadecenoyl-ACP + 1-octadec-11-enoyl-sn-glycerol 3-phosphate <=> ACP + 1,2-dioctadec-11-enoyl-sn-glycerol 3-phosphate  (cytosol)

111. glycerol-3-phosphate acyltransferase (C14:1), EC 2.3.1.15
   Glycerol-3-phosphate + Tetradecenoyl-ACP <=> ACP + 1-tetradec-7-enoyl-sn-glycerol 3-phosphate  (cytosol)

112. glycerol-3-phosphate acyltransferase (C18:1), EC 2.3.1.15
   Glycerol-3-phosphate + Octadecenoyl-ACP <=> ACP + 1-octadec-11-enoyl-sn-glycerol 3-phosphate  (cytosol)

113. myristoyl-1-acylglycerol-3-phosphate O-acyltransferase, EC 2.3.1.51
   Myristoyl-CoA + 1-tetradecanoyl-sn-glycerol 3-phosphate => CoA + 1,2-ditetradecanoyl-sn-glycerol 3-phosphate  (cytosol)

114. 1-tetradecanoyl-sn-glycerol 3-phosphate O-acyltransferase (n-C12:0), EC 2.3.1.51
   Dodecanoyl-ACP + 1-dodecanoyl-sn-glycerol 3-phosphate => ACP + 1,2-didodecanoyl-sn-glycerol 3-phosphate  (cytosol)

115. glycerol-3-phosphate acyltransferase (C14:0), EC 2.3.1.15
   Glycerol-3-phosphate + Myristoyl-ACP => ACP + 1-tetradecanoyl-sn-glycerol 3-phosphate  (cytosol)

116. glycerol-3-phosphate acyltransferase (C16:0), EC 2.3.1.15
   Glycerol-3-phosphate + Palmitoyl-ACP => ACP + 1-hexadecanoyl-sn-glycerol 3-phosphate  (cytosol)

117. 1-hexadecanoyl-sn-glycerol 3-phosphate O-acyltransferase (n-C16:0), EC 2.3.1.51
   Palmitoyl-ACP + 1-hexadecanoyl-sn-glycerol 3-phosphate => ACP + 1,2-dihexadecanoyl-sn-glycerol 3-phosphate  (cytosol)

118. palmitoyl-1-acylglycerol-3-phosphate O-acyltransferase, EC 2.3.1.51
   Palmitoyl-CoA + 1-hexadecanoyl-sn-glycerol 3-phosphate => CoA + 1,2-dihexadecanoyl-sn-glycerol 3-phosphate  (cytosol)

119. glycerol-3-phosphate acyltransferase (C16:1), EC 2.3.1.15
   Glycerol-3-phosphate + Hexadecenoyl-ACP => ACP + 1-hexadec-9-enoyl-sn-glycerol 3-phosphate  (cytosol)

120. 1-hexadec-7-enoyl-sn-glycerol 3-phosphate O-acyltransferase (n-C16:1), EC 2.3.1.51
   Hexadecenoyl-ACP + 1-hexadec-9-enoyl-sn-glycerol 3-phosphate => ACP + 1,2-dihexadec-9-enoyl-sn-glycerol 3-phosphate  (cytosol)

121. glycerol-3-phosphate acyltransferase (C18:0), EC 2.3.1.15
   Glycerol-3-phosphate + Octadecanoyl-ACP => ACP + 1-octadecanoyl-sn-glycerol 3-phosphate  (cytosol)

122. 1-octadecanoyl-sn-glycerol 3-phosphate O-acyltransferase (n-C18:0), EC 2.3.1.51
   Octadecanoyl-ACP + 1-octadecanoyl-sn-glycerol 3-phosphate => ACP + 1,2-dioctadecanoyl-sn-glycerol 3-phosphate  (cytosol)

123. stearoyl-1-acylglycerol-3-phosphate O-acyltransferase, EC 2.3.1.51
   strcoa + 1-octadecanoyl-sn-glycerol 3-phosphate => CoA + 1,2-dioctadecanoyl-sn-glycerol 3-phosphate  (cytosol)

124. palmitoyl-glycerol-3-phosphate O-acyltransferase, EC 2.3.1.15
   Glycerol-3-phosphate + Palmitoyl-CoA => CoA + 1-hexadecanoyl-sn-glycerol 3-phosphate  (cytosol)

125. isoheptadecanoyl-glycerol-3-phosphate O-acyltransferase, EC 2.3.1.15
   Glycerol-3-phosphate + fa11coa => CoA + 1-isoheptadecanoyl-sn-glycerol 3-phosphate  (cytosol)

126. isoheptadecanoyl-1-acylglycerol-3-phosphate O-acyltransferase, EC 2.3.1.51
   fa11coa + 1-isoheptadecanoyl-sn-glycerol 3-phosphate => CoA + 1,2-diisoheptadecanoyl-sn-glycerol 3-phosphate  (cytosol)

127. anteisoheptadecanoyl-glycerol-3-phosphate O-acyltransferase, EC 2.3.1.15
   Glycerol-3-phosphate + fa12coa => CoA + 1-anteisoheptadecanoyl-sn-glycerol 3-phosphate  (cytosol)

128. anteisoheptadecanoyl-1-acylglycerol-3-phosphate O-acyltransferase, EC 2.3.1.51
   fa12coa + 1-anteisoheptadecanoyl-sn-glycerol 3-phosphate => CoA + 1,2-dianteisoheptadecanoyl-sn-glycerol 3-phosphate  (cytosol)

129. isotetradecanoyl-glycerol-3-phosphate O-acyltransferase, EC 2.3.1.15
   Glycerol-3-phosphate + fa1coa => CoA + 1-isotetradecanoyl-sn-glycerol 3-phosphate  (cytosol)

130. isotetradecanoyl-1-acylglycerol-3-phosphate O-acyltransferase, EC 2.3.1.51
   fa1coa + 1-isotetradecanoyl-sn-glycerol 3-phosphate => CoA + 1,2-diisotetradecanoyl-sn-glycerol 3-phosphate  (cytosol)

131. isopentadecanoyl-glycerol-3-phosphate O-acyltransferase, EC 2.3.1.15
   Glycerol-3-phosphate + fa3coa => CoA + 1-isopentadecanoyl-sn-glycerol 3-phosphate  (cytosol)

132. isopentadecanoyl-1-acylglycerol-3-phosphate O-acyltransferase, EC 2.3.1.51
   fa3coa + 1-isopentadecanoyl-sn-glycerol 3-phosphate => CoA + 1,2-diisopentadecanoyl-sn-glycerol 3-phosphate  (cytosol)

133. anteisopentadecanoyl-glycerol-3-phosphate O-acyltransferase, EC 2.3.1.15
   Glycerol-3-phosphate + fa4coa => CoA + 1-anteisopentadecanoyl-sn-glycerol 3-phosphate  (cytosol)

134. anteisopentadecanoyl-1-acylglycerol-3-phosphate O-acyltransferase, EC 2.3.1.51
   fa4coa + 1-anteisopentadecanoyl-sn-glycerol 3-phosphate => CoA + 1,2-dianteisopentadecanoyl-sn-glycerol 3-phosphate  (cytosol)

135. isohexadecanoyl-glycerol-3-phosphate O-acyltransferase, EC 2.3.1.15
   Glycerol-3-phosphate + fa6coa => CoA + 1-isohexadecanoyl-sn-glycerol 3-phosphate  (cytosol)

136. isohexadecanoyl-1-acylglycerol-3-phosphate O-acyltransferase, EC 2.3.1.51
   fa6coa + 1-isohexadecanoyl-sn-glycerol 3-phosphate => CoA + 1,2-diisohexadecanoyl-sn-glycerol 3-phosphate  (cytosol)

137. Glycerone phosphate phosphohydrolase (alkaline optimum), EC 3.1.3.1
   H2O + Glycerone-phosphate => Phosphate + H+ + Glycerone  (cytosol)

138. D-Galactose:NAD+ 1-oxidoreductase, EC 1.1.1.21
   NADH + Dulcose => NAD + 3 H+ + Galactose  (cytosol)

139. aldose-1-epimerase, EC 5.1.3.3
   beta D-Galactose <=> Galactose  (cytosol)

140. D-Galactose:NADP+ 1-oxidoreductase, EC 1.1.1.21
   NADPH + Dulcose => NADP + 3 H+ + Galactose  (cytosol)

141. sn-Glycero-3-phospho-1-inositol glycerophosphohydrolase, EC 3.1.4.44, 3.1.4.46
   H2O + sn-glycero-3-Phospho-1-inositol => Glycerol-3-phosphate + L-Inositol  (cytosol)

142. 5-Methyltetrahyfrofolate:(acceptor) oxidoreductase, EC 1.5.1.20, 1.7.99.5
   5-10-Methylenetetrahydrofolate + FADH2 <=> FAD + 5-Methyltetrahydrofolate  (cytosol)

143. Phenol sulfate sulfohydrolase, EC 3.1.6.1
   H2O + Arylsulfate => Sulfate + H+ + Phenol  (cytosol)

144. S-(5-deoxy-D-ribos-5-yl)-L-homocysteine homocysteine-lyase, EC 4.4.1.21
   H2O + S-Ribosylhomocysteine => D-Ribose + Homocysteine  (cytosol)

145. citrate hydro-lyase, EC 4.2.1.3
   Citrate <=> Isocitrate  (cytosol)

146. Lactose 6-phosphate galactohydrolase, EC 3.2.1.23
   H2O + Lactose-6-phosphate => Phosphate + H+ + LACT  (cytosol)

147. Lactose galactohydrolase, EC 3.2.1.108, 3.2.1.23
   H2O + LACT => D-Glucose + Galactose  (cytosol)

148. Amylomaltase (maltohexaose), EC 2.4.1.25
   Maltose + Maltohexaose <=> D-Glucose + Maltoheptaose  (cytosol)

149. Glucokinase, EC 2.7.1.2
   ATP + D-Glucose => ADP + beta-D-Glucose 6-phosphate  (cytosol)

150. beta-glucosidase (methyl-alpha-D-glucoside), EC 3.2.1.21
   H2O + alpha-Methyl-D-glucoside <=> D-Glucose + Methanol  (cytosol)

151. beta-glucosidase, EC 3.2.1.21
   H2O + beta-Methylglucoside <=> D-Glucose + Methanol  (cytosol)

152. Protein-L-glutamate-O4-methyl-ester acylhydrolase, EC 3.1.1.61
   H2O + Protein glutamate methyl ester <=> H+ + Methanol + Protein glutamate  (cytosol)

153. S-Adenosyl-L-methionine:protein-L-glutamate O-methyltransferase, EC 2.1.1.80
   S-Adenosyl-L-methionine + Protein glutamate => S-Adenosyl-homocysteine + Protein glutamate methyl ester  (cytosol)

154. Isomaltose 6-alpha-D-glucanohydrolase, EC 3.2.1.10
   H2O + Brachiose => 2 D-Glucose  (cytosol)

155. N-Acyl-O-acetylneuraminate O-acetylesterase, EC 3.1.1.53
   H2O + N-Acetyl-O-acetylneuraminate => Acetate + H+ + Neu5Ac  (cytosol)

156. N-Sulfo-D-glucosamine sulfohydrolase, EC 3.10.1.1
   H2O + N-Sulfo-D-glucosamine => Sulfate + GLUM  (cytosol)

157. Purine nucleoside:orthophosphate ribosyltransferase, EC 2.4.2.1
   Phosphate + H+ + Nebularine <=> Purine + Ribose 1-phosphate  (cytosol)

158. Lactaldehyde:NAD+ 1-oxidoreductase, EC 1.1.1.21
   NADH + H+ + 2-Oxopropanal => NAD + Lactaldehyde  (cytosol)

159. Propane-1,2-diol:NAD+ 1-oxidoreductase, EC 1.1.1.21
   NADPH + H+ + Lactaldehyde => NADP + 1,2-Propanediol  (cytosol)

160. Cyclopentanol:NAD+ oxidoreductase, EC 1.1.1.163
   NADH + H+ + Cyclopentanone => NAD + Cyclopentanol  (cytosol)

161. 2-Propyn-1-al:NAD+ oxidoreductase, EC 1.2.1.3
   H2O + NAD + 2-Propyn-1-al => NADH + 2 H+ + Propynoate  (cytosol)

162. dTDPglucose 4-epimerase, EC 5.1.3.2
   dTDPglucose <=> dTDP-galactose  (cytosol)

163. 2-Acetolactate methylmutase, EC 5.4.99.3, 1.1.1.86
   2-Oxo-3-hydroxyisovalerate => ALCTT  (cytosol)

164. 3'-Ribonucleotide phosphohydrolase, EC 3.1.3.6
   H2O + 3'-Ribonucleotide => Phosphate + H+ + Ribonucleoside  (cytosol)

165. (2R,3S)-2,3-dimethylmalate hydro-lyase (dimethylmaleate-forming), EC 4.2.1.85
   (2R,3S)-2,3-Dimethylmalate <=> H2O + Dimethylmaleic acid  (cytosol)

166. Nucleoside-2',3'-cyclic-phosphate 3'-nucleotidohydrolase, EC 3.1.4.16
   H2O + 2',3'-Cyclic nucleotide => Nucleoside 3'-phosphate  (cytosol)

167. Galactosylglycerol galactohydrolase, EC 3.2.1.23
   H2O + Galactosylglycerol => Glycerol + Galactose  (cytosol)

168. (S,S)-Butane-2,3-diol:NAD+ oxidoreductase, EC 1.1.1.76
   NAD + (S,S)-2,3-Butanediol <=> NADH + H+ + (S)-Acetoin  (cytosol)

169. Trihexosylceramide N-acetylhexosaminohydrolase, EC 3.2.1.52
   H2O + Globoside => N-Acetyl-D-chondrosamine + Trihexosylceramide  (cytosol)

170. (S)-4-Amino-5-oxopentanoate:NADP+ 5-oxidoreductase, EC 1.2.1.41
   NADP + Phosphate + L-Glutamate1-semialdehyde <=> NADPH + L-Glutamyl 1-phosphate  (cytosol)

171. Androstan-3alpha,17beta-diol:NAD+ oxidoreductase, EC 1.1.1.53
   NADH + H+ + Androstanolone => NAD + Androstan-3alpha,17beta-diol  (cytosol)

172. Glycodeoxycholate amidohydrolase, EC 3.5.1.24
   H2O + Glycodeoxycholate <=> Glycine + Deoxycholate  (cytosol)

173. Taurodeoxycholate amidohydrolase, EC 3.5.1.24
   H2O + Taurodeoxycholate <=> Taurine + Deoxycholate  (cytosol)

174. ATP:L-methione S-adenosyltransferase, EC 2.5.1.6
   H2O + ATP + Selenomethionine <=> Phosphate + PPi + Se-Adenosylselenomethionine  (cytosol)

175. dTDP-6-deoxy-L-mannose:NADP+ 4-oxidoreductase, EC 1.1.1.133
   NADPH + H+ + GDP-4-oxo-L-rhamnose => NADP + GDP-L-rhamnose  (cytosol)

176. rxn03282, EC 1.1.1.1
   NAD + 5beta-Cholestane-3alpha,7alpha,26-triol <=> NADH + H+ + 3alpha,7alpha-Dihydroxy-5beta-cholestan-26-al  (cytosol)

177. 3alpha,7alpha-Dihydroxy-5beta-cholestan-26-al:NAD+ oxidoreductase, EC 1.2.1.3
   H2O + NAD + 3alpha,7alpha-Dihydroxy-5beta-cholestan-26-al => NADH + 2 H+ + 3alpha,7alpha-Dihydroxy-5beta-cholestanate  (cytosol)

178. Selenocystathionine Lysteine-lyase (deaminating), EC 4.4.1.1
   H2O + Selenocystathionine <=> NH3 + 2-Oxobutyrate + Selenocysteine  (cytosol)

179. Bilirubin beta-diglucuronide glucuronosohydrolase, EC 3.2.1.31
   2 H2O + 4 H+ + Bilirubin-bisglucuronoside => 2 Glucuronate + D-Urobilinogen  (cytosol)

180. Bilirubin beta-diglucuronide glucuronosohydrolase, EC 1.-.-.-, 3.2.1.31
   2 H2O + 6 H+ + Bilirubin-bisglucuronoside + Donor <=> 2 Glucuronate + D-Urobilinogen + Oxidized donor  (cytosol)

181. Undecaprenyl-diphospho-N-acetylmuramoyl-(N-acetylglucosamine)-, EC 6.3.1.2
   ATP + NH3 + Undecaprenyl-diphospho-N-acetylmuramoyl--N-acetylglucosamine-L-ala-D-glu-meso-2-6-diaminopimeloyl-D-ala-D-ala => ADP + Phosphate + H+ + Undecaprenyl-diphospho-N-acetylmuramoyl-(N-acetylglucosamine)-L-alanyl-D-glutaminyl-meso-2,6-diaminopimeloyl-D-alanyl-D-alanine  (cytosol)

182. Gal-beta1->3GalNAc-beta1->4Gal-beta1->4Glc-beta1->1'Cer, EC 3.2.1.23
   H2O + GA1 => Galactose + GA2  (cytosol)

183. beta-D-Galactosyl-1,4-beta-D-glucosylceramide, EC 3.2.1.52
   H2O + GA2 => N-Acetyl-D-chondrosamine + LacCer  (cytosol)

184. rxn03548, EC 1.1.1.1
   trans-3-Chloro-2-propene-1-ol => 2 H+ + 3-Chloroallyl aldehyde  (cytosol)

185. ADPglucose:sn-glycerol-3-phosphate 2-beta-D-glucosyltransferase, EC 1.2.1.3
   H2O + 3-Chloroallyl aldehyde => 3 H+ + cis-3-Chloroacrylic acid  (cytosol)

186. rxn03549, EC 1.1.1.1
   cis-3-Chloro-2-propene-1-ol => 2 H+ + 3-Chloroallyl aldehyde  (cytosol)

187. trans-hexaprenyltranstransferase, EC 2.5.1.30
   Isopentenyldiphosphate + all-trans-Hexaprenyl diphosphate => PPi + all-trans-Heptaprenyl diphosphate  (cytosol)

188. nitric oxide, NAD(P)H2:oxygen oxidoreductase, EC 1.14.12.17
   NADH + 2 O2 + 2 NO => NAD + H+ + 2 Nitrate  (cytosol)